L-homocysteine biosynthesis in Catenaria anguillulae PL171

Class: Amino-acid biosynthesis. Proteins placed by automatic annotation (unreviewed entries).

Sub-pathway: L-homocysteine from S-adenosyl-L-homocysteine
Step 1 of 1: adenosylhomocysteinase (EC 3.13.2.1). Genes: BCR44DRAFT_127343 (A0A1Y2HGT9)
  S-adenosyl-L-homocysteine + H2O = L-homocysteine + adenosine [RHEA:21708]
